Pyrimidine biosynthesis in Hartmannibacter diazotrophicus E19T

Genome GCF_900231165.1 (Alphaproteobacteria); 9 of 10 orthologous groups present.

- PyrB, Asparta (COG0540; Hte carbamoyltransferase, catalytic subunit): HDIA_RS14675 (WP_099556842.1, 318 aa)
- AllB, Dihydroorotase (COG0044; EC 3.5.2.3): HDIA_RS05920 (WP_157775351.1, 452 aa), HDIA_RS07360 (WP_099555582.1, 485 aa), HDIA_RS14680 (WP_099556843.1, 438 aa)
- PyrD, Dihydroorotate dehydrogenase (COG0167; EC 1.3.5.2): HDIA_RS07320 (WP_099555574.1, 434 aa), HDIA_RS24150 (WP_099558551.1, 361 aa)
- PyrE, Orotate phosphoribosyltransferase (COG0461; EC 2.4.2.10): HDIA_RS13810 (WP_099556692.1, 193 aa)
- PyrF, Orotidine-5'-phosphate decarboxylase (COG0284; EC 4.1.1.23): HDIA_RS15235 (WP_099556938.1, 279 aa)
- Adk, Adenylate kinase (COG0563; EC 2.7.4.3): HDIA_RS12575 (WP_099556481.1, 197 aa)
- PyrH, Uridylate kinase (COG0528; EC 2.7.4.22): HDIA_RS07005 (WP_099555517.1, 239 aa)
- Ndk, Nucleoside diphosphate kinase (COG0105; EC 2.7.4.6): HDIA_RS13985 (WP_099556718.1, 140 aa)
- PyrG, CTP synthase (UTP-ammonia lyase) (COG0504; EC 6.3.4.2): HDIA_RS07655 (WP_099555633.1, 542 aa)
Not found in this genome: PyrC (COG0418)
